Gut microbiome atlas model msp_0749: Glycerophospholipid metabolism
Organism: unclassified Sutterella (metagenomic species pangenome msp_0749)
15 reactions.
The model file names no subsystems; reactions are grouped by the subsystem or pathway that their identifiers have in BiGG, VMH, KEGG or MetaCyc, so a group may be only a fragment of its pathway.

- H2O + Glycerophosphocholine => Glycerol-3-phosphate + Choline in the cytosol. sn-Glycero-3-phosphocholine glycerophosphohydrolase (EC 3.1.4.2, 3.1.4.46), no gene assigned.
- FAD + Glycerol-3-phosphate <=> Glycerone-phosphate + FADH2 in the cytosol. sn-Glycerol-3-phosphate:(acceptor) 2-oxidoreductase (EC 1.1.99.5), no gene assigned.
- NADPH + H+ + Glycerone-phosphate => NADP + Glycerol-3-phosphate in the cytosol. sn-Glycerol-3-phosphate:NADP+ 2-oxidoreductase (EC 1.1.1.261, 1.1.1.94), no gene assigned.
- CTP + Glycerol-3-phosphate <=> PPi + CDPglycerol in the cytosol. CTP:sn-glycerol-3-phosphate cytidylyltransferase (EC 2.7.7.39), no gene assigned.
- Glycerol-3-phosphate + CDP-diacylglycerol => CMP + Phosphatidylglycerophosphate in the cytosol. CDPdiacylglycerol:sn-glycerol-3-phosphate 3-phosphatidyltransferase (EC 2.7.8.5), no gene assigned.
- H2O + Phosphatidylglycerophosphate => Phosphate + H+ + Phosphatidylglycerol in the cytosol. Phosphatidylglycerophosphate phosphohydrolase (EC 3.1.3.27), no gene assigned.
- CDP-diacylglycerol + Phosphatidylglycerol => CMP + Cardiolipin in the cytosol. rxn06081 (EC 2.7.8.-), no gene assigned.
- 2 Phosphatidylglycerol <=> Glycerol + Cardiolipin in the cytosol. cardiolipin synthase (EC 2.7.8.-), no gene assigned.
- H2O + Glycerophosphoethanolamine => Glycerol-3-phosphate + Aminoethanol in the cytosol. sn-Glycero-3-phosphoethanolamine glycerophosphohydrolase (EC 3.1.4.2, 3.1.4.46), no gene assigned.
- CTP + Phosphoethanolamine <=> PPi + CDPethanolamine in the cytosol. CTP:ethanolamine-phosphate cytidylyltransferase (EC 2.7.7.14), no gene assigned.
- CTP + 1,2-diacyl-sn-glycerol 3-phosphate <=> PPi + CDP-diacylglycerol in the cytosol. CTP:phosphatidate cytidyltransferase (EC 2.7.7.41), no gene assigned.
- H+ + ps_BS => CO2 + Phosphatidylethanolamine in the cytosol. Phsophatidyl-L-serine carboxy-lyase (EC 4.1.1.65), no gene assigned.
- S-Adenosyl-L-methionine + Phosphatidylethanolamine => S-Adenosyl-homocysteine + H+ + Phosphatidyl-N-methylethanolamine in the cytosol. S-Adenosyl-L-methionine:phosphatidylethanolamine N-methyltransferase (EC 2.1.1.17), no gene assigned.
- S-Adenosyl-homocysteine + H+ + Lecithin => S-Adenosyl-L-methionine + Phosphatidyl-N-dimethylethanolamine in the cytosol. S-Adenosyl-L-methionine:phosphatidyl-N-methylethanolamine (EC 2.1.1.71), no gene assigned.
- S-Adenosyl-L-methionine + Phosphatidyl-N-methylethanolamine <=> S-Adenosyl-homocysteine + Phosphatidyl-N-dimethylethanolamine in the cytosol. S-Adenosyl-L-methionine:phosphatidyl-N-methylethanolamine (EC 2.1.1.71), no gene assigned.